One subsystem of EMBL GEMs Pseudomonas lutea DSM 17257, a genome-scale metabolic model of Pseudomonas lutea DSM 17257: 40 reactions and 29 genes.
The model file names no subsystems; reactions are grouped by the subsystem or pathway that their identifiers have in BiGG, VMH, KEGG or MetaCyc, so a group may be only a fragment of its pathway.

1. 3-deoxy -D-manno-octulosonic -acid 8-phosphate synthase, EC 2.5.1.55
   D-Arabinose 5-phosphate + H2O + Phosphoenolpyruvate -> 3-Deoxy-D-manno-octulosonate 8-phosphate + Phosphate  (cytosol)
   Genes: WP_037014217.1

2. 3-deoxy-manno-octulosonate-8-phosphatase, EC 3.1.3.45
   H2O + 3-Deoxy-D-manno-octulosonate 8-phosphate -> 3-Deoxy-D-manno-2-octulosonate + Phosphate  (cytosol)
   Genes: WP_052075297.1

3. 3-deoxy-manno-octulosonate cytidylyltransferase, EC 2.7.7.38
   CTP + 3-Deoxy-D-manno-2-octulosonate -> CMP-3-deoxy-D-manno-octulosonate + Diphosphate  (cytosol)
   Genes: WP_037011775.1

4. 3-deoxy-D-manno-octulosonic acid transferase, EC 2.4.99.12
   CMP-3-deoxy-D-manno-octulosonate + 2,3,2'3'-Tetrakis(beta-hydroxymyristoyl)-D-glucosaminyl-1,6-beta-D-glucosamine 1,4'-bisphosphate -> CMP + H+ + KDO-lipid IV(A)  (cytosol)
   Genes: WP_037015845.1

5. 3-deoxy-D-manno-octulosonic acid transferase, EC 2.4.99.13
   CMP-3-deoxy-D-manno-octulosonate + KDO-lipid IV(A) -> CMP + H+ + KDO(2)-lipid IV(A)  (cytosol)
   Genes: WP_037015845.1

6. Endotoxin Synthesis (lauroyl transferase), EC 2.3.1.241
   Dodecanoyl-ACP (n-C12:0ACP) + KDO(2)-lipid IV(A) -> Acyl carrier protein + KDO(2)-lipid IV(A) with laurate  (cytosol)
   Genes: WP_037013829.1

7. UDP-N-acetylglucosamine acyltransferase, EC 2.3.1.129
   (R)-3-Hydroxytetradecanoyl-[acyl-carrier protein] + UDP-N-acetyl-D-glucosamine <-> Acyl carrier protein + UDP-3-O-(3-hydroxytetradecanoyl)-N-acetylglucosamine  (cytosol)
   Genes: WP_037014230.1 or (WP_016973676.1 and WP_037014230.1)

8. UDP-3-O-acetylglucosamine deacetylase, EC 3.5.1.108
   H2O + UDP-3-O-(3-hydroxytetradecanoyl)-N-acetylglucosamine -> Acetate + UDP-3-O-(3-hydroxytetradecanoyl)-D-glucosamine  (cytosol)
   Genes: WP_037014674.1

9. UDP-3-O-(3-hydroxymyristoyl)glucosamine acyltransferase, EC 2.3.1.191
   (R)-3-Hydroxytetradecanoyl-[acyl-carrier protein] + UDP-3-O-(3-hydroxytetradecanoyl)-D-glucosamine -> Acyl carrier protein + H+ + UDP-2,3-bis(3-hydroxytetradecanoyl)glucosamine  (cytosol)
   Genes: WP_037014233.1

10. Lipid A disaccaride synthase, EC 2.4.1.182
   2,3-Bis(3-hydroxytetradecanoyl)-beta-D-glucosaminyl 1-phosphate + UDP-2,3-bis(3-hydroxytetradecanoyl)glucosamine -> H+ + Lipid A Disaccharide + UDP  (cytosol)
   Genes: WP_037014228.1

11. Tetraacyldisaccharide 4'kinase, EC 2.7.1.130
   ATP + Lipid A Disaccharide -> ADP + H+ + 2,3,2'3'-Tetrakis(beta-hydroxymyristoyl)-D-glucosaminyl-1,6-beta-D-glucosamine 1,4'-bisphosphate  (cytosol)
   Genes: WP_037011777.1

12. UDP-sugar hydrolase, EC 3.6.1.54
   H2O + UDP-2,3-bis(3-hydroxytetradecanoyl)glucosamine -> 2 H+ + 2,3-Bis(3-hydroxytetradecanoyl)-beta-D-glucosaminyl 1-phosphate + UMP  (cytosol)
   Genes: WP_037013671.1 or WP_037013789.1

13. Endotoxin Synthesis (myristoyl transferase), EC 2.3.1.243
   KDO(2)-lipid IV(A) with laurate + Myristoyl-ACP (n-C14:0ACP) -> Acyl carrier protein + KDO(2)-lipid (A)  (cytosol)

14. Heptosyltransferase I (LPS core synthesis), EC 2.4
   ADP-L-glycero-D-manno-heptose + KDO(2)-lipid (A) -> ADP + H+ + Heptosyl-kdo2-lipidA  (cytosol)
   Genes: WP_037015898.1

15. Heptosyltransferase II (LPS core synthesis), EC 2
   ADP-L-glycero-D-manno-heptose + Heptosyl-kdo2-lipidA -> ADP + H+ + Heptosyl-heptosyl-kdo2-lipidA  (cytosol)
   Genes: WP_037015899.1

16. LPS heptose kinase I (LPS core synthesis)
   ATP + Heptosyl-heptosyl-kdo2-lipidA -> ADP + H+ + Phospho-heptosyl-heptosyl-kdo2-lipidA  (cytosol)
   Genes: WP_037015895.1

17. Heptosyltransferase III (LPS core synthesis)
   ADP-L-glycero-D-manno-heptose + Phospho-heptosyl-heptosyl-kdo2-lipidA -> ADP + H+ + Heptosyl-phospho-heptosyl-heptosyl-kdo2-lipidA  (cytosol)

18. LPS heptose kinase II (LPS core synthesis)
   ATP + Heptosyl-phospho-heptosyl-heptosyl-kdo2-lipidA -> ADP + H+ + Phospho-heptosyl-phospho-heptosyl-heptosyl-kdo2-lipidA  (cytosol)

19. 3-deoxy-D-manno-octulosonic acid transferase III (LPS core biosynthesis)
   CMP-3-deoxy-D-manno-octulosonate + Phospho-heptosyl-phospho-heptosyl-heptosyl-kdo2-lipidA -> CMP + H+ + Kdo-phospho-heptosyl-phospho-heptosyl-heptosyl-kdo2-lipidA  (cytosol)
   Genes: WP_052075324.1

20. Rhamnosyltransferase I (LPS core biosynthesis)
   DTDP-L-rhamnose + Kdo-phospho-heptosyl-phospho-heptosyl-heptosyl-kdo2-lipidA -> DTDP + H+ + Inner core oligosaccharide lipid A (E coli)  (cytosol)

21. Glucosyltransferase I (LPS core synthesis)
   Inner core oligosaccharide lipid A (E coli) + UDPglucose -> Glucosyl-inner core oligosaccharide lipid A + H+ + UDP  (cytosol)
   Genes: WP_037015896.1

22. Galactosyltransferase I (LPS core synthesis)
   Glucosyl-inner core oligosaccharide lipid A + UDPglucose -> Galactosyl-glucosyl-inner core oligosaccharide lipid A + H+ + UDP  (cytosol)

23. Glucosyltransferase II (LPS core synthesis)
   Galactosyl-glucosyl-inner core oligosaccharide lipid A + UDPglucose -> Glucosyl-galactosyl-glucosyl-inner core oligosaccharide lipid A + H+ + UDP  (cytosol)

24. Glucosyltransferase III (LPS core synthesis)
   Glucosyl-galactosyl-glucosyl-inner core oligosaccharide lipid A + UDPglucose -> Glucosyl-glucosyl-galactosyl-glucosyl-inner core oligosaccharide lipid A + H+ + UDP  (cytosol)
   Genes: WP_081955288.1

25. Heptosyltransferase IV (LPS core synthesis), EC 2.4.1.56
   ADP-L-glycero-D-manno-heptose + Glucosyl-glucosyl-galactosyl-glucosyl-inner core oligosaccharide lipid A -> ADP + Core oligosaccharide lipid A + H+  (cytosol)

26. Core oligosaccharide lipid A transport via ABC system (periplasm)
   ATP [cytosol] + Core oligosaccharide lipid A [cytosol] + H2O [cytosol] -> ADP [cytosol] + H+ [cytosol] + Phosphate [cytosol] + Core oligosaccharide lipid A [periplasm]
   Genes: WP_037009973.1 or WP_037014019.1

27. Core oligosaccharide lipid A transport via ABC system (periplasm to extracellular)
   ATP [cytosol] + H2O [cytosol] + Core oligosaccharide lipid A [periplasm] -> ADP [cytosol] + H+ [cytosol] + Phosphate [cytosol] + Core oligosaccharide lipid A [extracellular space]

28. Lipid A transport via ABC system (periplasm)
   ATP [cytosol] + H2O [cytosol] + KDO(2)-lipid (A) [cytosol] -> ADP [cytosol] + H+ [cytosol] + Phosphate [cytosol] + KDO(2)-lipid (A) [periplasm]
   Genes: WP_037009973.1 or WP_037013447.1

29. Phosphoethanolamine transferase (c-C16:1)
   KDO(2)-lipid (A) + Phosphatidylethanolamine (dihexadec-9enoyl, n-C16:1) -> 1,2-Diacyl-sn-glycerol (dihexadec-9-enoyl, n-C16:1) + Phosphoethanolamine KDO(2)-lipid (A)  (periplasm)
   Genes: WP_037013976.1

30. Phosphoethanolamine lipid A transport via ABC system (periplasm to extracellular)
   ATP [cytosol] + H2O [cytosol] + Phosphoethanolamine KDO(2)-lipid (A) [periplasm] -> ADP [cytosol] + H+ [cytosol] + Phosphate [cytosol] + Phosphoethanolamine KDO(2)-lipid (A) [extracellular space]

31. Phosphoethanolamine transferase (c-C16:1)
   KDO(2)-lipid (A) + Phosphatidylethanolamine (dioctadec-11-enoyl, n-C18:1) -> 1,2-Diacyl-sn-glycerol (dioctadec-11-enoyl, n-C18:1) + Phosphoethanolamine KDO(2)-lipid (A)  (periplasm)
   Genes: WP_037013976.1

32. Endotoxin Synthesis (palmitoleoyl ACP)
   Cis-hexadec-9-enoyl-[acyl-carrier protein] (n-C16:1) + KDO(2)-lipid IV(A) -> Acyl carrier protein + KDO(2)-lipid IV(A) with palmitoleoyl  (cytosol)
   Genes: WP_037013829.1 or WP_037016967.1

33. Endotoxin Synthesis (myristoyl transferase)
   KDO(2)-lipid IV(A) with palmitoleoyl + Myristoyl-ACP (n-C14:0ACP) -> Acyl carrier protein + Cold adapted KDO(2)-lipid (A)  (cytosol)

34. Lipid (cold) A transport via ABC system (periplasm)
   ATP [cytosol] + H2O [cytosol] + Cold adapted KDO(2)-lipid (A) [cytosol] -> ADP [cytosol] + H+ [cytosol] + Phosphate [cytosol] + Cold adapted KDO(2)-lipid (A) [periplasm]
   Genes: WP_037009973.1

35. Cold lipid A transport via vector (periplasm to extracellular)
   Cold adapted KDO(2)-lipid (A) [periplasm] -> Cold adapted KDO(2)-lipid (A) [extracellular space]

36. Sedoheptulose 7-phosphate isomerase, EC 5.3.1.28
   Sedoheptulose 7-phosphate -> D-Glycero-D-manno-heptose 7-phosphate  (cytosol)
   Genes: WP_037014714.1 or WP_037016839.1

37. D-glycero-D-manno-heptose 7-phosphate kinase
   ATP + D-Glycero-D-manno-heptose 7-phosphate -> ADP + D-Glycero-D-manno-heptose 1,7-bisphosphate + H+  (cytosol)
   Genes: WP_037015863.1 or WP_037017864.1

38. D-glycero-D-manno-heptose 1,7-bisphosphate phosphatase
   D-Glycero-D-manno-heptose 1,7-bisphosphate + H2O -> D-Glycero-D-manno-heptose 1-phosphate + Phosphate  (cytosol)
   Genes: WP_037011769.1

39. D-glycero-D-manno-hepose 1-phosphate adenyltransferase, EC 2.7.7.70
   ATP + D-Glycero-D-manno-heptose 1-phosphate + H+ -> ADP-D-glycero-D-manno-heptose + Diphosphate  (cytosol)
   Genes: WP_037015863.1 or WP_037017864.1

40. ADP-D-glycero-D-manno-heptose epimerase, EC 5.1.3.20
   ADP-D-glycero-D-manno-heptose -> ADP-L-glycero-D-manno-heptose  (cytosol)

Subsystem: Lipopolysaccharide Biosynthesis / Recycling